Folate transport and metabolism - Rossellomorea sedimentorum
KEGG pathway rsj04981
Organism: Rossellomorea sedimentorum (Prokaryotes > Bacteria > Bacilli > Rossellomorea)
The steps and any description are KEGG's general ones. This genome's genes are matched to them by orthology.
Only part of this genome's gene assignments is listed here.
Class: Organismal Systems > Digestive system

## Genes
glyA (V1502_19500): glycine hydroxymethyltransferase [K00600; EC 2.1.2.1]
